Organism: Cynoglossus semilaevis. Proteins placed by automatic annotation (unreviewed entries).

Other members. Genes: ENSCSEG00000000659.1 (A0A3P8UGH2), ENSCSEG00000001607.1 (A0A3P8UP07), ENSCSEG00000019781.1 (A0A3P8WTY1)

Pathway: L-lysine degradation via saccharopine pathway (amino-acid degradation) in Cynoglossus semilaevis.
